A KEGG organism pathway
Organism: Providencia huaxiensis (Prokaryotes > Bacteria > Enterobacteria > Providencia)
Genes are placed on KEGG's reference pathway by orthology. The organism may not use every step.

[Reaction sequence 1]
1) Pimeloyl-[acyl-carrier protein] => 8-Amino-7-oxononanoate. Pimeloyl-[acyl-carrier protein] + L-Alanine <=> 8-Amino-7-oxononanoate + Acyl-carrier protein + CO2 (R10124, EC 2.3.1.47). Catalysed by 8-amino-7-oxononanoate synthase: bioF (CYG50_10120).
2) New starting compound: Pimeloyl-CoA => 8-Amino-7-oxononanoate. Pimeloyl-CoA + L-Alanine <=> 8-Amino-7-oxononanoate + CoA + CO2 (R03210, EC 2.3.1.47). Catalysed by 8-amino-7-oxononanoate synthase: bioF.
3) 8-Amino-7-oxononanoate => 7,8-Diaminononanoate. S-Adenosyl-L-methionine + 8-Amino-7-oxononanoate <=> S-Adenosyl-4-methylthio-2-oxobutanoate + 7,8-Diaminononanoate (R03231, EC 2.6.1.62). Catalysed by adenosylmethionine---8-amino-7-oxononanoate aminotransferase: bioA (CYG50_10130).
4) 7,8-Diaminononanoate => Dethiobiotin. ATP + 7,8-Diaminononanoate + CO2 <=> ADP + Orthophosphate + Dethiobiotin (R03182, EC 6.3.3.3). Catalysed by dethiobiotin synthetase: bioD (CYG50_05095), bioD (CYG50_10110).
5) Dethiobiotin => Biotin. Dethiobiotin + Sulfur donor + 2 S-Adenosyl-L-methionine + 2 e- + 2 H+ <=> Biotin + 2 L-Methionine + 2 5'-Deoxyadenosine (R01078, EC 2.8.1.6). Catalysed by biotin synthase: bioB (CYG50_10125).

[Reaction sequence 2 (genes listed for only part of it)]
1) Malonyl-[acyl-carrier protein] => Malonyl-[acp] methyl ester. S-Adenosyl-L-methionine + Malonyl-[acyl-carrier protein] <=> S-Adenosyl-L-homocysteine + Malonyl-[acp] methyl ester (R09543, EC 2.1.1.197). Catalysed by malonyl-CoA O-methyltransferase: bioC (CYG50_10115).
2) Malonyl-[acp] methyl ester => 3-Ketoglutaryl-[acp] methyl ester. Malonyl-[acp] methyl ester + Malonyl-[acyl-carrier protein] <=> 3-Ketoglutaryl-[acp] methyl ester + CO2 + Acyl-carrier protein (R10115, EC 2.3.1.179, 2.3.1.41). Catalysed by 3-oxoacyl-[acyl-carrier-protein] synthase I: fabB (CYG50_02510); 3-oxoacyl-[acyl-carrier-protein] synthase II: fabF (CYG50_03235), CYG50_18690.
3) 3-Ketoglutaryl-[acp] methyl ester => 3-Hydroxyglutaryl-[acp] methyl ester. 3-Ketoglutaryl-[acp] methyl ester + NADPH + H+ <=> 3-Hydroxyglutaryl-[acp] methyl ester + NADP+ (R10116, EC 1.1.1.100). Catalysed by 3-oxoacyl-[acyl-carrier protein] reductase: fabG (CYG50_03225), CYG50_15720, CYG50_16700, CYG50_18705, fabG (CYG50_18795).
4) 3-Hydroxyglutaryl-[acp] methyl ester => Enoylglutaryl-[acp] methyl ester. 3-Hydroxyglutaryl-[acp] methyl ester <=> Enoylglutaryl-[acp] methyl ester + H2O (R10117, EC 4.2.1.59). Catalysed by 3-hydroxyacyl-[acyl-carrier-protein] dehydratase: fabZ (CYG50_20810).
5) Enoylglutaryl-[acp] methyl ester => Glutaryl-[acp] methyl ester. Reaction R10118. No gene is listed for this step.
6) Glutaryl-[acp] methyl ester => 3-Ketopimeloyl-[acp] methyl ester. Glutaryl-[acp] methyl ester + Malonyl-[acyl-carrier protein] <=> 3-Ketopimeloyl-[acp] methyl ester + CO2 + Acyl-carrier protein (R10119, EC 2.3.1.179, 2.3.1.41). Catalysed by 3-oxoacyl-[acyl-carrier-protein] synthase I: fabB; 3-oxoacyl-[acyl-carrier-protein] synthase II: fabF, CYG50_18690.
7) 3-Ketopimeloyl-[acp] methyl ester => 3-Hydroxypimeloyl-[acp] methyl ester. 3-Ketopimeloyl-[acp] methyl ester + NADPH + H+ <=> 3-Hydroxypimeloyl-[acp] methyl ester + NADP+ (R10120, EC 1.1.1.100). Catalysed by 3-oxoacyl-[acyl-carrier protein] reductase: fabG, CYG50_15720, CYG50_16700, CYG50_18705.
8) 3-Hydroxypimeloyl-[acp] methyl ester => Enoylpimeloyl-[acp] methyl ester. 3-Hydroxypimeloyl-[acp] methyl ester <=> Enoylpimeloyl-[acp] methyl ester + H2O (R10121, EC 4.2.1.59). Catalysed by 3-hydroxyacyl-[acyl-carrier-protein] dehydratase: fabZ.
9) Enoylpimeloyl-[acp] methyl ester => Pimeloyl-[acyl-carrier protein] methyl ester. Reaction R10122. No gene is listed for this step.
10) Pimeloyl-[acyl-carrier protein] methyl ester => Pimeloyl-[acyl-carrier protein]. Pimeloyl-[acyl-carrier protein] methyl ester + H2O <=> Pimeloyl-[acyl-carrier protein] + Methanol (R09725, EC 3.1.1.85). Catalysed by pimeloyl-[acyl-carrier protein] methyl ester esterase: bioH (CYG50_14940).

[Further reactions]
- 8-Amino-7-(carboxyamino)nonanoate => Dethiobiotin. 8-Amino-7-(carboxyamino)nonanoate + ATP <=> Dethiobiotin + ADP + Orthophosphate (R12934, EC 6.3.3.3). Catalysed by dethiobiotin synthetase: bioD.
- Biotin => Biotinyl-5'-AMP. ATP + Biotin <=> Diphosphate + Biotinyl-5'-AMP (R01074, EC 6.3.4.15). Catalysed by BirA family transcriptional regulator, biotin operon repressor / biotin---[acetyl-CoA-carboxylase] ligase: birA (CYG50_17270).
- Biotinyl-5'-AMP => Holo-[carboxylase]. Biotinyl-5'-AMP + Apo-[carboxylase] <=> AMP + Holo-[carboxylase] (R05145, EC 6.3.4.15). Catalysed by BirA family transcriptional regulator, biotin operon repressor / biotin---[acetyl-CoA-carboxylase] ligase: birA.

This pathway is Biotin metabolism - Providencia huaxiensis.
KEGG pathway prq00780
Class: Metabolism > Metabolism of cofactors and vitamins

[Modules complete in this genome]
- Biotin biosynthesis, pimeloyl-ACP/CoA => biotin (M00123)
